EMBL GEMs Streptomyces albireticuli SMD11: Riboflavin metabolism
Organism: Streptomyces albireticuli SMD11
3 reactions and 4 genes.
The model file names no subsystems; reactions are grouped by the subsystem or pathway that their identifiers have in BiGG, VMH, KEGG or MetaCyc, so a group may be only a fragment of its pathway.

reaction | equation | compartment | EC | gene rule | PMID
ACP1 FMN | FMN + H2O -> Phosphate + Riboflavin | cytosol | 3.1.3.2 | WP_087930268.1 | -
GTP cyclohydrolase II | GTP + 3 H2O -> Formate + 2 H+ + Diphosphate + 2 5 Diamino 6 hydroxy 4 5 phosphoribosylamino pyrimidine | cytosol | - | WP_087925842.1 or WP_087929009.1 | -
Diaminohydroxyphosphoribosylaminopyrimidine deaminase | H+ + H2O + 2 5 Diamino 6 hydroxy 4 5 phosphoribosylamino pyrimidine -> 5-Amino-6-(5'-phosphoribosylamino)uracil + Ammonium | cytosol | - | WP_087930758.1 | -

Genes: WP_087930268.1, WP_087930758.1, WP_087925842.1, WP_087929009.1